EMBL GEMs Oleispira antarctica RB 8: Transport, extracellular
Organism: Oleispira antarctica RB 8
23 reactions and 22 genes.
The model file names no subsystems; reactions are grouped by the subsystem or pathway that their identifiers have in BiGG, VMH, KEGG or MetaCyc, so a group may be only a fragment of its pathway.

1. Acetaldehyde reversible transport (ACALDt)
   Acetaldehyde [extracellular space] <-> Acetaldehyde [cytosol]
   Genes: none (spontaneous)

2. Adenine transport in via proton symport (ADEt2)
   Adenine [extracellular space] + H+ [extracellular space] -> Adenine [cytosol] + H+ [cytosol]
   Genes: WP_046010373.1

3. Alanine-Sodium symporter (ALAt4)
   L-Alanine [extracellular space] + Sodium [extracellular space] -> L-Alanine [cytosol] + Sodium [cytosol]
   Genes: WP_046009929.1

4. Benzoate transport (diffusion) (BZt)
   Benzoate [extracellular space] <-> Benzoate [cytosol]
   Genes: none (spontaneous)

5. Choline transport via proton symport (CHLt2)
   Choline [extracellular space] + H+ [extracellular space] <-> Choline [cytosol] + H+ [cytosol]
   Genes: WP_046009718.1

6. CO2 transporter via diffusion (CO2t)
   CO2 [extracellular space] <-> CO2 [cytosol]
   Genes: none (spontaneous)

7. D lactate transport via proton symport (D_LACt2)
   H+ [extracellular space] + D-Lactate [extracellular space] <-> H+ [cytosol] + D-Lactate [cytosol]

8. Guanine reversible transport via proton symport (GUAt2r)
   Guanine [extracellular space] + H+ [extracellular space] -> Guanine [cytosol] + H+ [cytosol]
   Genes: WP_046010373.1

9. H2O transport via diffusion (H2Ot)
   H2O [extracellular space] <-> H2O [cytosol]
   Genes: none (spontaneous)

10. H2St
   Hydrogen sulfide [extracellular space] <-> Hydrogen sulfide [cytosol]
   Genes: none (spontaneous)

11. Potassium reversible transport  via proton symport (Kt2r)
   H+ [extracellular space] + Potassium [extracellular space] -> H+ [cytosol] + Potassium [cytosol]
   Genes: WP_046007522.1 or WP_046007671.1 or WP_046011025.1

12. Sodium proton antiporter  HNA is 11 (NAt3_1)
   Sodium [cytosol] + H+ [extracellular space] -> H+ [cytosol] + Sodium [extracellular space]
   Genes: WP_046008958.1 or WP_046009453.1 or WP_046010212.1 or WP_046010214.1 or WP_046010215.1 or WP_046010216.1 or WP_046010217.1

13. Sodium proton antiporter (H:NA is 1.5) (NAt3_15)
   2 Sodium [cytosol] + 3 H+ [extracellular space] -> 3 H+ [cytosol] + 2 Sodium [extracellular space]
   Genes: WP_046007517.1

14. Ammonia reversible transport (NH4t)
   Ammonium [extracellular space] <-> Ammonium [cytosol]
   Genes: WP_046010517.1 or WP_046011233.1 (can also be spontaneous)

15. NMN permease (NMNP)
   NMN [extracellular space] -> NMN [cytosol]
   Genes: WP_046011301.1

16. NO transport (diffusion) (NOt)
   Nitric oxide [extracellular space] <-> Nitric oxide [cytosol]

17. O2 transport  diffusion (O2t)
   O2 [extracellular space] <-> O2 [cytosol]
   Genes: none (spontaneous)

18. Phosphate reversible transport via symport (PIt2r)
   H+ [extracellular space] + Phosphate [extracellular space] <-> H+ [cytosol] + Phosphate [cytosol]
   Genes: WP_046007904.1 or WP_046009570.1

19. L proline reversible transport via proton symport (PROt2r)
   H+ [extracellular space] + L-Proline [extracellular space] <-> H+ [cytosol] + L-Proline [cytosol]
   Genes: WP_046010299.1

20. Na+/Proline-L symporter (PROt4)
   Sodium [extracellular space] + L-Proline [extracellular space] -> Sodium [cytosol] + L-Proline [cytosol]
   Genes: WP_046010299.1

21. Spermidine transport out via proton antiport (SPMDt3)
   Spermidine [cytosol] + H+ [extracellular space] -> H+ [cytosol] + Spermidine [extracellular space]
   Genes: WP_046007745.1

22. Uracil transport via facilated diffusion (URAt)
   Uracil [extracellular space] <-> Uracil [cytosol]
   Genes: WP_046008261.1

23. Xanthosine transport in via proton symport (XTSNt2)
   H+ [extracellular space] + Xanthosine [extracellular space] <-> H+ [cytosol] + Xanthosine [cytosol]